# Amino acid metabolism > biosynthesis > aspartate family > aspartate-derived amino acids > methionine > transsulfuration pathway

Organism: Eragrostis curvula
Source: MapMan bin assignment (PLAZA 5.0)

Amino acid metabolism > biosynthesis > aspartate family > aspartate-derived amino acids > methionine > transsulfuration pathway > cystathionine gamma-synthase (8):
EJB05_06407, EJB05_18759, EJB05_22327, EJB05_22335, EJB05_22625, EJB05_22626, EJB05_22629, EJB05_22630

Amino acid metabolism > biosynthesis > aspartate family > aspartate-derived amino acids > methionine > transsulfuration pathway > cystathionine beta-lyase (2):
EJB05_51828 EJB05_52170

Identifier: 4.1.2.2.6.1
Parent bin: Amino acid metabolism > biosynthesis > aspartate family > aspartate-derived amino acids > methionine
Child terms with annotated genes: Amino acid metabolism > biosynthesis > aspartate family > aspartate-derived amino acids > methionine > transsulfuration pathway > cystathionine gamma-synthase (8); Amino acid metabolism > biosynthesis > aspartate family > aspartate-derived amino acids > methionine > transsulfuration pathway > cystathionine beta-lyase (2)
